L-threonine degradation via propanoate pathway in Garciella nitratireducens DSM 15102

Class: Amino-acid degradation. Proteins placed by automatic annotation (unreviewed entries).

Sub-pathway: propanoate from L-threonine
Step 1 of 4: threonine ammonia-lyase (EC 4.3.1.19). Genes: SAMN02745973_00508 (A0A1T4KGF3), SAMN02745973_00700 (A0A1T4KT15)
  L-threonine = 2-oxobutanoate + NH4(+) [RHEA:22108]
